Peptidoglycan biosynthesis - Hypericibacter terrae
KEGG pathway htq00550
Organism: Hypericibacter terrae (Prokaryotes > Bacteria > Alphaproteobacteria > Hypericibacter)
Derived from the reference map by orthology, which does not show that the pathway is active here.
Class: Metabolism > Glycan biosynthesis and metabolism

Reactions:
- UDP-N-acetyl-alpha-D-glucosamine => UDP-N-acetyl-3-(1-carboxyvinyl)-D-glucosamine. Phosphoenolpyruvate + UDP-N-acetyl-alpha-D-glucosamine <=> UDP-N-acetyl-3-(1-carboxyvinyl)-D-glucosamine + Orthophosphate (R00660, EC 2.5.1.7). Catalysed by UDP-N-acetylglucosamine 1-carboxyvinyltransferase: murA (FRZ44_38580).
- UDP-N-acetyl-3-(1-carboxyvinyl)-D-glucosamine => UDP-N-acetylmuramate. UDP-N-acetylmuramate + NAD+ <=> UDP-N-acetyl-3-(1-carboxyvinyl)-D-glucosamine + NADH + H+ (R03191, EC 1.3.1.98). Catalysed by UDP-N-acetylmuramate dehydrogenase: murB (FRZ44_11240).
- UDP-N-acetylmuramate => UDP-N-acetylmuramoyl-L-alanine. ATP + UDP-N-acetylmuramate + L-Alanine <=> ADP + Orthophosphate + UDP-N-acetylmuramoyl-L-alanine (R03193, EC 6.3.2.8). Catalysed by UDP-N-acetylmuramate--alanine ligase: murC (FRZ44_11250).
- UDP-N-acetylmuramoyl-L-alanine => UDP-N-acetylmuramoyl-L-alanyl-D-glutamate. ATP + UDP-N-acetylmuramoyl-L-alanine + D-Glutamate <=> ADP + Orthophosphate + UDP-N-acetylmuramoyl-L-alanyl-D-glutamate (R02783, EC 6.3.2.9). Catalysed by UDP-N-acetylmuramoylalanine--D-glutamate ligase: murD (FRZ44_11280).
- UDP-N-acetylmuramoyl-L-alanyl-gamma-D-glutamyl-L-lysine + D-Alanyl-D-alanine => UDPMurNAc(oyl-L-Ala-D-gamma-Glu-L-Lys-D-Ala-D-Ala). ATP + UDP-N-acetylmuramoyl-L-alanyl-gamma-D-glutamyl-L-lysine + D-Alanyl-D-alanine <=> ADP + Orthophosphate + UDPMurNAc(oyl-L-Ala-D-gamma-Glu-L-Lys-D-Ala-D-Ala) (R04573, EC 6.3.2.10). Catalysed by UDP-N-acetylmuramoyl-tripeptide--D-alanyl-D-alanine ligase: murF (FRZ44_11300).
- UDPMurNAc(oyl-L-Ala-D-gamma-Glu-L-Lys-D-Ala-D-Ala) + di-trans,poly-cis-Undecaprenyl phosphate => MurAc(oyl-L-Ala-D-gamma-Glu-L-Lys-D-Ala-D-Ala)-diphospho-undecaprenol. UDPMurNAc(oyl-L-Ala-D-gamma-Glu-L-Lys-D-Ala-D-Ala) + di-trans,poly-cis-Undecaprenyl phosphate <=> UMP + MurAc(oyl-L-Ala-D-gamma-Glu-L-Lys-D-Ala-D-Ala)-diphospho-undecaprenol (R05629, EC 2.7.8.13). Catalysed by phospho-N-acetylmuramoyl-pentapeptide-transferase: mraY (FRZ44_11290).
- MurAc(oyl-L-Ala-D-gamma-Glu-L-Lys-D-Ala-D-Ala)-diphospho-undecaprenol => Undecaprenyl-diphospho-N-acetylmuramoyl-(N-acetylglucosamine)-L-alanyl-gamma-D-glutamyl-L-lysyl-D-alanyl-D-alanine. MurAc(oyl-L-Ala-D-gamma-Glu-L-Lys-D-Ala-D-Ala)-diphospho-undecaprenol + UDP-N-acetyl-alpha-D-glucosamine <=> Undecaprenyl-diphospho-N-acetylmuramoyl-(N-acetylglucosamine)-L-alanyl-gamma-D-glutamyl-L-lysyl-D-alanyl-D-alanine + UDP (R05662, EC 2.4.1.227). Catalysed by UDP-N-acetylglucosamine--N-acetylmuramyl-(pentapeptide) pyrophosphoryl-undecaprenol N-acetylglucosamine transferase: murG (FRZ44_11260), FRZ44_40390.
- UDP-N-acetylmuramoyl-L-alanyl-D-glutamate => UDP-N-acetylmuramoyl-L-alanyl-gamma-D-glutamyl-meso-2,6-diaminopimelate. ATP + UDP-N-acetylmuramoyl-L-alanyl-D-glutamate + meso-2,6-Diaminoheptanedioate <=> ADP + Orthophosphate + UDP-N-acetylmuramoyl-L-alanyl-gamma-D-glutamyl-meso-2,6-diaminopimelate (R02788, EC 6.3.2.13). Catalysed by UDP-N-acetylmuramoyl-L-alanyl-D-glutamate--2,6-diaminopimelate ligase: murE (FRZ44_11310).
- UDP-N-acetylmuramoyl-L-alanyl-gamma-D-glutamyl-meso-2,6-diaminopimelate + D-Alanyl-D-alanine => UDP-N-acetylmuramoyl-L-alanyl-D-glutamyl-6-carboxy-L-lysyl-D-alanyl-D-alanine. ATP + UDP-N-acetylmuramoyl-L-alanyl-gamma-D-glutamyl-meso-2,6-diaminopimelate + D-Alanyl-D-alanine <=> ADP + Orthophosphate + UDP-N-acetylmuramoyl-L-alanyl-D-glutamyl-6-carboxy-L-lysyl-D-alanyl-D-alanine (R04617, EC 6.3.2.10). Catalysed by UDP-N-acetylmuramoyl-tripeptide--D-alanyl-D-alanine ligase: murF.
- UDP-N-acetylmuramoyl-L-alanyl-D-glutamyl-6-carboxy-L-lysyl-D-alanyl-D-alanine + di-trans,poly-cis-Undecaprenyl phosphate => Undecaprenyl-diphospho-N-acetylmuramoyl-L-alanyl-D-glutamyl-meso-2,6-diaminopimeloyl-D-alanyl-D-alanine. UDP-N-acetylmuramoyl-L-alanyl-D-glutamyl-6-carboxy-L-lysyl-D-alanyl-D-alanine + di-trans,poly-cis-Undecaprenyl phosphate <=> UMP + Undecaprenyl-diphospho-N-acetylmuramoyl-L-alanyl-D-glutamyl-meso-2,6-diaminopimeloyl-D-alanyl-D-alanine (R05630, EC 2.7.8.13). Catalysed by phospho-N-acetylmuramoyl-pentapeptide-transferase: mraY.
- Undecaprenyl-diphospho-N-acetylmuramoyl-L-alanyl-D-glutamyl-meso-2,6-diaminopimeloyl-D-alanyl-D-alanine => Undecaprenyl-diphospho-N-acetylmuramoyl-(N-acetylglucosamine)-L-alanyl-D-glutamyl-meso-2,6-diaminopimeloyl-D-alanyl-D-alanine. Undecaprenyl-diphospho-N-acetylmuramoyl-L-alanyl-D-glutamyl-meso-2,6-diaminopimeloyl-D-alanyl-D-alanine + UDP-N-acetyl-alpha-D-glucosamine <=> Undecaprenyl-diphospho-N-acetylmuramoyl-(N-acetylglucosamine)-L-alanyl-D-glutamyl-meso-2,6-diaminopimeloyl-D-alanyl-D-alanine + UDP (R05032, EC 2.4.1.227). Catalysed by UDP-N-acetylglucosamine--N-acetylmuramyl-(pentapeptide) pyrophosphoryl-undecaprenol N-acetylglucosamine transferase: murG, FRZ44_40390.
- UDP-N-acetyl-3-(1-carboxyvinyl)-D-glucosamine => UDP-N-acetylmuramate. UDP-N-acetylmuramate + NADP+ <=> UDP-N-acetyl-3-(1-carboxyvinyl)-D-glucosamine + NADPH + H+ (R03192, EC 1.3.1.98). Catalysed by UDP-N-acetylmuramate dehydrogenase: murB.
- D-Alanine <=> D-Alanyl-D-alanine. ATP + 2 D-Alanine <=> ADP + Orthophosphate + D-Alanyl-D-alanine (R01150, EC 6.3.2.4). Catalysed by D-alanine-D-alanine ligase: ddl (FRZ44_11230).
- trans,trans-Farnesyl diphosphate => di-trans,poly-cis-Undecaprenyl diphosphate. trans,trans-Farnesyl diphosphate + 8 Isopentenyl diphosphate <=> di-trans,poly-cis-Undecaprenyl diphosphate + 8 Diphosphate (R06447, EC 2.5.1.31). Catalysed by undecaprenyl diphosphate synthase: FRZ44_24530.
- di-trans,poly-cis-Undecaprenyl diphosphate => di-trans,poly-cis-Undecaprenyl phosphate. di-trans,poly-cis-Undecaprenyl diphosphate + H2O <=> di-trans,poly-cis-Undecaprenyl phosphate + Orthophosphate (R05627, EC 3.6.1.27). Catalysed by undecaprenyl-diphosphatase: bacA (FRZ44_25950), uppP1 (FRZ44_01930).

Other genes on the map:
- mtgA (FRZ44_00520): monofunctional biosynthetic peptidoglycan transglycosylase [K03814; EC 2.4.99.28]
- FRZ44_00210: penicillin-binding protein 1A [K05366; EC 2.4.99.28, 3.4.16.4]
- FRZ44_14710: penicillin-binding protein 1A [K05366; EC 2.4.99.28, 3.4.16.4]
- FRZ44_23770: penicillin-binding protein 1C [K05367; EC 2.4.99.28]
- FRZ44_12030: peptidoglycan glycosyltransferase [K05515; EC 3.4.16.4]
- FRZ44_11320: peptidoglycan glycosyltransferase [K03587; EC 3.4.16.4]
- FRZ44_25470: D-alanyl-D-alanine carboxypeptidase [K07258; EC 3.4.16.4]
